L-cysteine biosynthesis in Sulfurimonas marina

Class: Amino-acid biosynthesis. Proteins placed by automatic annotation (unreviewed entries).

Sub-pathway: L-cysteine from L-serine
Step 2 of 2: cysteine synthase (EC 2.5.1.47). Genes: cysK (FJR03_09245, A0A7M1AWS1)
  O-acetyl-L-serine + hydrogen sulfide = L-cysteine + acetate [RHEA:14829]
